Organism: Rufibacter hautae. Proteins placed by automatic annotation (unreviewed entries).

Member: tRNA (guanine(46)-N(7))-methyltransferase (EC 2.1.1.33). Genes: trmB (FOA19_12605, A0A5B6TFU3)
  guanosine(46) in tRNA + S-adenosyl-L-methionine = N(7)-methylguanosine(46) in tRNA + S-adenosyl-L-homocysteine [RHEA:42708]

Pathway: N(7)-methylguanine-tRNA biosynthesis (trna modification) in Rufibacter hautae.
